Protein glycosylation in Fulmarus glacialis

Class: Protein modification. Proteins placed by automatic annotation (unreviewed entries).

Member: alpha-1,6-mannosyl-glycoprotein 2-beta-N-acetylglucosaminyltransferase (EC 2.4.1.143). Genes: N327_04277 (A0A093I2F0)
  an N(4)-{beta-D-GlcNAc-(1->2)-alpha-D-Man-(1->3)-[alpha-D-Man-(1->6)]-beta-D-Man-(1->4)-beta-D-GlcNAc-(1->4)-beta-D-GlcNAc}-L-asparaginyl-[protein] + UDP-N-acetyl-alpha-D-glucosamine = N(4)-{beta-D-GlcNAc-(1->2)-alpha-D-Man-(1->3)-[beta-D-GlcNAc-(1->2)-alpha-D-Man-(1->6)]-beta-D-Man-(1->4)-beta-D-GlcNAc-(1->4)-beta-D-GlcNAc}-L-asparaginyl-[protein] + UDP + H(+) [RHEA:12941]
Member: glycoprotein 6-alpha-L-fucosyltransferase (EC 2.4.1.68). Genes: N327_03062 (A0A093IQK4)
  N(4)-{beta-D-GlcNAc-(1->2)-alpha-D-Man-(1->3)-[beta-D-GlcNAc-(1->2)-alpha-D-Man-(1->6)]-beta-D-Man-(1->4)-beta-D-GlcNAc-(1->4)-beta-D-GlcNAc}-L-asparaginyl-[protein] + GDP-beta-L-fucose = an N(4)-{beta-D-GlcNAc-(1->2)-alpha-D-Man-(1->3)-[beta-D-GlcNAc-(1->2)-alpha-D-Man-(1->6)]-beta-D-Man-(1->4)-beta-D-GlcNAc-(1->4)-[alpha-L-Fuc-(1->6)]-beta-D-GlcNAc}-L-asparaginyl-[protein] + GDP + H(+) [RHEA:12985]
Member: dolichyldiphosphatase (EC 3.6.1.43). Genes: N327_06863 (A0A093JB18)
  a di-trans,poly-cis-dolichyl diphosphate + H2O = a di-trans,poly-cis-dolichyl phosphate + phosphate + H(+) [RHEA:14385]
Member: xylosylprotein 4-beta-galactosyltransferase (EC 2.4.1.133). Genes: N327_09174 (A0A093IUF9)
  3-O-(beta-D-xylosyl)-L-seryl-[protein] + UDP-alpha-D-galactose = 3-O-(beta-D-galactosyl-(1->4)-beta-D-xylosyl)-L-seryl-[protein] + UDP + H(+) [RHEA:15297]
Member: alpha-1,6-mannosyl-glycoprotein 6-beta-N-acetylglucosaminyltransferase (EC 2.4.1.155). Genes: N327_00944 (A0A093J007)
  N(4)-{beta-D-GlcNAc-(1->2)-[beta-D-GlcNAc-(1->4)]-alpha-D-Man-(1->3)-[beta-D-GlcNAc-(1->2)-alpha-D-Man-(1->6)]-beta-D-Man-(1->4)-beta-D-GlcNAc-(1->4)-beta-D-GlcNAc}-L-asparaginyl-[protein] + UDP-N-acetyl-alpha-D-glucosamine = N(4)-{beta-D-GlcNAc-(1->2)-[beta-D-GlcNAc-(1->4)]-alpha-D-Man-(1->3)-[beta-D-GlcNAc-(1->2)-[beta-D-GlcNAc-(1->6)]-alpha-D-Man-(1->6)]-beta-D-Man-(1->4)-beta-D-GlcNAc-(1->4)-beta-D-GlcNAc}-L-asparaginyl-[protein] + UDP + H(+) [RHEA:16921]
Member: dolichyl-phosphate-mannose--protein mannosyltransferase (EC 2.4.1.109). Genes: N327_06872 (A0A093KVV0)
  a di-trans,poly-cis-dolichyl beta-D-mannosyl phosphate + L-seryl-[protein] = 3-O-(alpha-D-mannosyl)-L-seryl-[protein] + a di-trans,poly-cis-dolichyl phosphate + H(+) [RHEA:17377]
  a di-trans,poly-cis-dolichyl beta-D-mannosyl phosphate + L-threonyl-[protein] = 3-O-(alpha-D-mannosyl)-L-threonyl-[protein] + a di-trans,poly-cis-dolichyl phosphate + H(+) [RHEA:53396]
Member: N-acetyllactosamine synthase (EC 2.4.1.90). Genes: N327_01418 (A0A093IHI4), N327_13430 (A0A093IYK2)
  N-acetyl-D-glucosamine + UDP-alpha-D-galactose = beta-D-galactosyl-(1->4)-N-acetyl-D-glucosamine + UDP + H(+) [RHEA:17745]
Member: dolichyl-diphosphooligosaccharide--protein glycotransferase (EC 2.4.99.18). Genes: N327_05975 (A0A093IDM7), N327_01540 (A0A093J0J4)
  a di-trans,poly-cis-dolichyl diphosphooligosaccharide + L-asparaginyl-[protein] = N(4)-(oligosaccharide-(1->4)-N-acetyl-beta-D-glucosaminyl-(1->4)-N-acetyl-beta-D-glucosaminyl)-L-asparaginyl-[protein] + a di-trans,poly-cis-dolichyl diphosphate + H(+) [RHEA:22980]
Member: galactosylgalactosylxylosylprotein 3-beta-glucuronosyltransferase (EC 2.4.1.135). Genes: N327_06365 (A0A093I326), N327_02200 (A0A093JN89), N327_04007 (A0A093KZG7)
  3-O-(beta-D-galactosyl-(1->3)-beta-D-galactosyl-(1->4)-beta-D-xylosyl)-L-seryl-[protein] + UDP-alpha-D-glucuronate = 3-O-(beta-D-GlcA-(1->3)-beta-D-Gal-(1->3)-beta-D-Gal-(1->4)-beta-D-Xyl)-L-seryl-[protein] + UDP + H(+) [RHEA:24168]
Member: GDP-Man:Man2GlcNAc2-PP-dolichol alpha-1,6-mannosyltransferase (EC 2.4.1.257); GDP-Man:Man1GlcNAc2-PP-dolichol alpha-1,3-mannosyltransferase (EC 2.4.1.132). Genes: N327_07306 (A0A093LV55)
  an alpha-D-Man-(1->3)-beta-D-Man-(1->4)-beta-D-GlcNAc-(1->4)-alpha-D-GlcNAc-diphospho-di-trans,poly-cis-dolichol + GDP-alpha-D-mannose = an alpha-D-Man-(1->3)-[alpha-D-Man-(1->6)]-beta-D-Man-(1->4)-beta-D-GlcNAc-(1->4)-alpha-D-GlcNAc-diphospho-di-trans,poly-cis-dolichol + GDP + H(+) [RHEA:29519]
  a beta-D-Man-(1->4)-beta-D-GlcNAc-(1->4)-alpha-D-GlcNAc-diphospho-di-trans,poly-cis-dolichol + GDP-alpha-D-mannose = an alpha-D-Man-(1->3)-beta-D-Man-(1->4)-beta-D-GlcNAc-(1->4)-alpha-D-GlcNAc-diphospho-di-trans,poly-cis-dolichol + GDP + H(+) [RHEA:29515]
Member: GDP-Man:Man3GlcNAc2-PP-dolichol alpha-1,2-mannosyltransferase (EC 2.4.1.131). Genes: N327_03383 (A0A093IML6)
  an alpha-D-Man-(1->3)-[alpha-D-Man-(1->6)]-beta-D-Man-(1->4)-beta-D-GlcNAc-(1->4)-alpha-D-GlcNAc-diphospho-di-trans,poly-cis-dolichol + 2 GDP-alpha-D-mannose = an alpha-D-Man-(1->2)-alpha-D-Man-(1->2)-alpha-D-Man-(1->3)-[alpha-D-Man-(1->6)]-beta-D-Man-(1->4)-beta-D-GlcNAc-(1->4)-alpha-D-GlcNAc-diphospho-di-trans,poly-cis-dolichol + 2 GDP + 2 H(+) [RHEA:29523]
Member: dolichyl-P-Man:Man7GlcNAc2-PP-dolichol alpha-1,6-mannosyltransferase (EC 2.4.1.260). Genes: N327_06007 (A0A093LDG6)
  an alpha-D-Man-(1->2)-alpha-D-Man-(1->2)-alpha-D-Man-(1->3)-[alpha-D-Man-(1->2)-alpha-D-Man-(1->3)-alpha-D-Man-(1->6)]-beta-D-Man-(1->4)-beta-D-GlcNAc-(1->4)-alpha-D-GlcNAc-diphospho-di-trans,poly-cis-dolichol + a di-trans,poly-cis-dolichyl beta-D-mannosyl phosphate = an alpha-D-Man-(1->2)-alpha-D-Man-(1->2)-alpha-D-Man-(1->3)-[alpha-D-Man-(1->2)-alpha-D-Man-(1->3)-[alpha-D-Man-(1->6)]-alpha-D-Man-(1->6)]-beta-D-Man-(1->4)-beta-D-GlcNAc-(1->4)-alpha-D-GlcNAc-diphospho-di-trans,poly-cis-dolichol + a di-trans,poly-cis-dolichyl phosphate + H(+) [RHEA:29535]
Member: glucosylceramide beta-1,4-galactosyltransferase (EC 2.4.1.274). Genes: N327_05529 (A0A093I8A8)
  a beta-D-glucosyl-(1<->1')-N-acylsphing-4-enine + UDP-alpha-D-galactose = a beta-D-Gal-(1->4)-beta-D-Glc-(1<->1)-Cer(d18:1(4E)) + UDP + H(+) [RHEA:31495]
Member: protein O-mannose beta-1,4-N-acetylglucosaminyltransferase (EC 2.4.1.312). Genes: N327_01676 (A0A093LKG4)
  3-O-(alpha-D-mannosyl)-L-threonyl-[protein] + UDP-N-acetyl-alpha-D-glucosamine = 3-O-(N-acetyl-beta-D-glucosaminyl-(1->4)-alpha-D-mannosyl)-L-threonyl-[protein] + UDP + H(+) [RHEA:37663]
Member: polypeptide N-acetylgalactosaminyltransferase (EC 2.4.1.41). Genes: N327_12384 (A0A093L4D6), N327_09983 (A0A093LG95)
  L-threonyl-[protein] + UDP-N-acetyl-alpha-D-galactosamine = a 3-O-[N-acetyl-alpha-D-galactosaminyl]-L-threonyl-[protein] + UDP + H(+) [RHEA:52424]
  L-seryl-[protein] + UDP-N-acetyl-alpha-D-galactosamine = a 3-O-[N-acetyl-alpha-D-galactosaminyl]-L-seryl-[protein] + UDP + H(+) [RHEA:23956]
Member: ditrans,polycis-polyprenyl diphosphate synthase [(2E,6E)-farnesyl diphosphate specific] (EC 2.5.1.87). Genes: N327_00725 (A0A093I5L5)
  n isopentenyl diphosphate + (2E,6E)-farnesyl diphosphate = a di-trans,poly-cis-polyprenyl diphosphate + n diphosphate [RHEA:53008]
Member. Genes: N327_04499 (A0A093JC08)
  3-O-(alpha-D-mannosyl)-L-threonyl-[protein] + UDP-N-acetyl-alpha-D-glucosamine = 3-O-(N-acetyl-beta-D-glucosaminyl-(1->2)-alpha-D-mannosyl)-L-threonyl-[protein] + UDP + H(+) [RHEA:54128]
Member. Genes: N327_04864 (A0A093LNA1)
  an N-acetyl-alpha-neuraminyl-(2->3)-beta-D-galactosyl-(1->4)-N-acetyl-beta-D-glucosaminyl derivative + GDP-beta-L-fucose = an alpha-Neu5Ac-(2->3)-beta-D-Gal-(1->4)-[alpha-L-Fuc-(1->3)]-beta-D-GlcNAc derivative + GDP + H(+) [RHEA:56076]
Member. Genes: N327_09910 (A0A093J6T6)
  N(4)-(alpha-D-Man-(1->2)-alpha-D-Man-(1->2)-alpha-D-Man-(1->3)-[alpha-D-Man-(1->2)-alpha-D-Man-(1->3)-[alpha-D-Man-(1->2)-alpha-D-Man-(1->6)]-alpha-D-Man-(1->6)]-beta-D-Man-(1->4)-beta-D-GlcNAc-(1->4)-beta-D-GlcNAc)-L-asparaginyl-[protein] (N-glucan mannose isomer 9A1,2,3B1,2,3) + UDP-alpha-D-glucose = N(4)-(alpha-D-Glc-(1->3)-alpha-D-Man-(1->2)-alpha-D-Man-(1->2)-alpha-D-Man-(1->3)-[alpha-D-Man-(1->2)-alpha-D-Man-(1->3)-[alpha-D-Man-(1->2)-alpha-D-Man-(1->6)]-alpha-D-Man-(1->6)]-beta-D-Man-(1->4)-beta-D-GlcNAc-(1->4)-beta-D-GlcNAc)-L-asparaginyl-[protein] + UDP + H(+) [RHEA:61304]
Other members. Genes: N327_00987 (A0A093IEC1), N327_09330 (A0A093IM29), N327_00945 (A0A093INP6), N327_05925 (A0A093IPU2), N327_12359 (A0A093J7K5), N327_03900 (A0A093JB50), N327_12858 (A0A093JGR1), N327_07552 (A0A093KIX9), N327_13519 (A0A093KZ75)
